Organism: Allomyces macrogynus ATCC 38327. Proteins placed by automatic annotation (unreviewed entries).

Other members. Genes: AMAG_06389 (A0A0L0SGD7), AMAG_07113 (A0A0L0SHA8), AMAG_08019 (A0A0L0SK94)

Pathway: protein neddylation (protein modification) in Allomyces macrogynus ATCC 38327.
